Valine, leucine and isoleucine biosynthesis - Candidatus Schneideria nysicola
KEGG pathway sny00290
Organism: Candidatus Schneideria nysicola (Prokaryotes > Bacteria > Enterobacteria > Schneideria)
The steps and any description are KEGG's general ones. This genome's genes are matched to them by orthology.
Class: Metabolism > Amino acid metabolism

Valine/isoleucine biosynthesis, pyruvate => valine / 2-oxobutanoate => isoleucine (module M00019, partly present)
(1) Pyruvate => (S)-2-Acetolactate. (S)-2-Acetolactate + CO2 <=> 2 Pyruvate (R00226, EC 2.2.1.6). Catalysed by acetolactate synthase I/II/III large subunit: KEC38_01165; acetolactate synthase II small subunit: ilvM (KEC38_01160).
(2) (S)-2-Acetolactate <=> 3-Hydroxy-3-methyl-2-oxobutanoic acid (R05071, EC 1.1.1.86). Catalysed by ketol-acid reductoisomerase: ilvC (KEC38_01150).
(3) 3-Hydroxy-3-methyl-2-oxobutanoic acid <=> (R)-2,3-Dihydroxy-3-methylbutanoate. (R)-2,3-Dihydroxy-3-methylbutanoate + NADP+ <=> 3-Hydroxy-3-methyl-2-oxobutanoic acid + NADPH + H+ (R04440, EC 1.1.1.86). Catalysed by ketol-acid reductoisomerase: ilvC.
- Alternative to steps 2-3: (S)-2-Acetolactate => (R)-2,3-Dihydroxy-3-methylbutanoate. (R)-2,3-Dihydroxy-3-methylbutanoate + NADP+ <=> (S)-2-Acetolactate + NADPH + H+ (R04439, EC 1.1.1.86). Catalysed by ketol-acid reductoisomerase: ilvC.
(4) (R)-2,3-Dihydroxy-3-methylbutanoate => 3-Methyl-2-oxobutanoic acid. (R)-2,3-Dihydroxy-3-methylbutanoate <=> 3-Methyl-2-oxobutanoic acid + H2O (R04441, EC 4.2.1.9). Catalysed by dihydroxy-acid dehydratase: ilvD (KEC38_01155).
(5) 3-Methyl-2-oxobutanoic acid => L-Valine. Reaction R01214. No gene is listed for this step.
(6) New starting compound: 2-Oxobutanoate => (S)-2-Aceto-2-hydroxybutanoate. Pyruvate + 2-Oxobutanoate <=> (S)-2-Aceto-2-hydroxybutanoate + CO2 (R08648, EC 2.2.1.6). Catalysed by acetolactate synthase I/II/III large subunit: KEC38_01165; acetolactate synthase II small subunit: ilvM.
(7) (S)-2-Aceto-2-hydroxybutanoate <=> (R)-3-Hydroxy-3-methyl-2-oxopentanoate (R05069, EC 1.1.1.86). Catalysed by ketol-acid reductoisomerase: ilvC.
(8) (R)-3-Hydroxy-3-methyl-2-oxopentanoate <=> (R)-2,3-Dihydroxy-3-methylpentanoate. (R)-2,3-Dihydroxy-3-methylpentanoate + NADP+ <=> (R)-3-Hydroxy-3-methyl-2-oxopentanoate + NADPH + H+ (R05068, EC 1.1.1.86). Catalysed by ketol-acid reductoisomerase: ilvC.
(9) (R)-2,3-Dihydroxy-3-methylpentanoate => (S)-3-Methyl-2-oxopentanoic acid. (R)-2,3-Dihydroxy-3-methylpentanoate <=> (S)-3-Methyl-2-oxopentanoic acid + H2O (R05070, EC 4.2.1.9). Catalysed by dihydroxy-acid dehydratase: ilvD.
(10) (S)-3-Methyl-2-oxopentanoic acid => L-Isoleucine. Reaction R02199. No gene is listed for this step.
